Pathway: Galactose metabolism - Microterricola viridarii
KEGG pathway mvd00052
Organism: Microterricola viridarii (Prokaryotes > Bacteria > Actinomycetota > Microterricola)
Projected from a reference pathway through KEGG orthologs, so not all of it need apply to this organism.
Class: Metabolism > Carbohydrate metabolism

Galactose degradation, Leloir pathway, galactose => alpha-D-glucose-1P (module M00632, complete in this genome)
1. D-Galactose <=> alpha-D-Galactose (R10619, EC 5.1.3.3). Catalysed by aldose 1-epimerase: AWU67_11120.
2. alpha-D-Galactose => alpha-D-Galactose 1-phosphate. ATP + alpha-D-Galactose <=> ADP + alpha-D-Galactose 1-phosphate (R01092, EC 2.7.1.6). Catalysed by galactokinase: AWU67_11135.
3. alpha-D-Galactose 1-phosphate + UDP-glucose <=> UDP-alpha-D-galactose + D-Glucose 1-phosphate. UDP-glucose + alpha-D-Galactose 1-phosphate <=> D-Glucose 1-phosphate + UDP-alpha-D-galactose (R00955, EC 2.7.7.12). Catalysed by UDPglucose--hexose-1-phosphate uridylyltransferase: AWU67_11130.
4. UDP-alpha-D-galactose <=> UDP-glucose. UDP-glucose <=> UDP-alpha-D-galactose (R00291, EC 5.1.3.2). Catalysed by UDP-glucose 4-epimerase: AWU67_01945, AWU67_02035, AWU67_02115.

Further reactions
  D-Tagatose 6-phosphate <=> D-Tagatose 1,6-bisphosphate. D-Tagatose 6-phosphate + ATP <=> D-Tagatose 1,6-bisphosphate + ADP (R03236, EC 2.7.1.11). Catalysed by ATP-dependent phosphofructokinase / diphosphate-dependent phosphofructokinase: AWU67_03735.
  D-Galactose <=> D-Tagatose (R13545, EC 5.3.1.4). Catalysed by L-arabinose isomerase: AWU67_11890.
  alpha-D-Glucose <=> alpha-D-Glucose 6-phosphate. ATP + alpha-D-Glucose <=> ADP + alpha-D-Glucose 6-phosphate (R01786, EC 2.7.1.2). Catalysed by glucokinase: AWU67_03675; glucokinase: AWU67_01505, AWU67_01550, AWU67_02965, AWU67_07455.
  Galactan => D-Galactose. Galactan + H2O <=> D-Galactose + Galactan (R01105, EC 3.2.1.23). Catalysed by beta-galactosidase: AWU67_02490, AWU67_14815.
  alpha-D-Galactosyl-(1->3)-1D-myo-inositol <=> D-Galactose + myo-Inositol. alpha-D-Galactosyl-(1->3)-1D-myo-inositol + H2O <=> myo-Inositol + D-Galactose (R01194, EC 3.2.1.22). Catalysed by alpha-galactosidase: AWU67_14805.
  Raffinose => Sucrose. Raffinose + H2O <=> D-Galactose + Sucrose (R01103, EC 3.2.1.22). Catalysed by alpha-galactosidase: AWU67_14805.
  Sucrose => D-Glucose + D-Fructose. Sucrose + H2O <=> D-Fructose + D-Glucose (R00801, EC 3.2.1.20). Catalysed by alpha-glucosidase: AWU67_13170, AWU67_13190.
  Melibiose => D-Galactose + D-Glucose. Melibiose + H2O <=> D-Galactose + D-Glucose (R01101, EC 3.2.1.22). Catalysed by alpha-galactosidase: AWU67_14805.
  Stachyose => D-Galactose + Raffinose. Stachyose + H2O <=> Raffinose + D-Galactose (R03634, EC 3.2.1.22). Catalysed by alpha-galactosidase: AWU67_14805.
  D-Gal alpha 1->6D-Gal alpha 1->6D-Glucose => Melibiose + D-Galactose. D-Gal alpha 1->6D-Gal alpha 1->6D-Glucose + H2O <=> D-Galactose + Melibiose (R05549, EC 3.2.1.22). Catalysed by alpha-galactosidase: AWU67_14805.
  D-Glucose 1-phosphate <=> UDP-glucose. UTP + D-Glucose 1-phosphate <=> Diphosphate + UDP-glucose (R00289, EC 2.7.7.9). Catalysed by UTP--glucose-1-phosphate uridylyltransferase: AWU67_10660.
  D-Glucose 1-phosphate <=> alpha-D-Glucose 6-phosphate (R00959, EC 5.4.2.2). Catalysed by phosphoglucomutase: AWU67_13750.
  3-beta-D-Galactosyl-sn-glycerol <=> Glycerol + D-Galactose. 3-beta-D-Galactosyl-sn-glycerol + H2O <=> D-Galactose + Glycerol (R01104, EC 3.2.1.22). Catalysed by alpha-galactosidase: AWU67_14805.
  Epimelibiose <=> D-Mannose + D-Galactose. Epimelibiose + H2O <=> D-Mannose + D-Galactose (R01329, EC 3.2.1.22). Catalysed by alpha-galactosidase: AWU67_14805.
  Melibiitol <=> D-Sorbitol + D-Galactose. Melibiitol + H2O <=> D-Sorbitol + D-Galactose (R02926, EC 3.2.1.22). Catalysed by alpha-galactosidase: AWU67_14805.

Modules complete in this genome
  Galactose degradation, Leloir pathway, galactose => alpha-D-glucose-1P (M00632)
  UDP-Gal biosynthesis, Gal => UDP-Gal (M00554)
